Siroheme biosynthesis in Coniochaeta pulveracea

Class: Porphyrin-containing compound metabolism. Proteins placed by automatic annotation (unreviewed entries).

Sub-pathway: sirohydrochlorin from precorrin-2
Step 1 of 1: precorrin-2 dehydrogenase (EC 1.3.1.76). Genes: MET8 (DL546_003067, A0A420Y3Q3)
  precorrin-2 + NAD(+) = sirohydrochlorin + NADH + 2 H(+) [RHEA:15613]
